Organism: Salmonella enterica subsp. arizonae serovar 62:z4,z23:-. Proteins placed by automatic annotation (unreviewed entries).

Sub-pathway: glycerone phosphate from L-rhamnose
Step 2 of 3: rhamnulokinase (EC 2.7.1.5). Genes: rhaB (SARI_03600, A9MI66)
  L-rhamnulose + ATP = L-rhamnulose 1-phosphate + ADP + H(+) [RHEA:20117]
Step 3 of 3: rhamnulose-1-phosphate aldolase (EC 4.1.2.19). Genes: rhaD (SARI_03602, A9MI68)
  L-rhamnulose 1-phosphate = (S)-lactaldehyde + dihydroxyacetone phosphate [RHEA:19689]

Pathway: L-rhamnose degradation (carbohydrate degradation) in Salmonella enterica subsp. arizonae serovar 62:z4,z23:-.
